Hexose metabolism in Shewanella algae

Class: Carbohydrate metabolism. Proteins placed by automatic annotation (unreviewed entries).

Member: aldose 1-epimerase (EC 5.1.3.3). Genes: mro (NCTC10738_02312, A0A380A7G5)
  alpha-D-glucose = beta-D-glucose [RHEA:10264]
